Glycerophospholipid metabolism - Candidatus Vesicomyidisocius calyptogenae
KEGG pathway vok00564
Organism: Candidatus Vesicomyidisocius calyptogenae (Prokaryotes > Bacteria > other Gammaproteobacteria > Vesicomyidisocius)
Projected from a reference pathway through KEGG orthologs, so not all of it need apply to this organism.
Class: Metabolism > Lipid metabolism

## Phosphatidylethanolamine (PE) biosynthesis, PA => PS => PE (module M00093, complete in this genome)
1. Phosphatidate => CDP-diacylglycerol. CTP + Phosphatidate <=> Diphosphate + CDP-diacylglycerol (R01799, EC 2.7.7.41). Catalysed by phosphatidate cytidylyltransferase: cdsA (COSY_0026).
2. CDP-diacylglycerol => Phosphatidylserine. CDP-diacylglycerol + L-Serine <=> CMP + Phosphatidylserine (R01800, EC 2.7.8.8). Catalysed by CDP-diacylglycerol---serine O-phosphatidyltransferase: pssA (COSY_0414).
3. Phosphatidylserine => Phosphatidylethanolamine. Phosphatidylserine <=> Phosphatidylethanolamine + CO2 (R02055, EC 4.1.1.65). Catalysed by phosphatidylserine decarboxylase: psd (COSY_0330).

## Further reactions
* sn-Glycerol 3-phosphate <=> Glycerone phosphate. sn-Glycerol 3-phosphate + NAD+ <=> Glycerone phosphate + NADH + H+ (R00842, EC 1.1.1.94). Catalysed by glycerol-3-phosphate dehydrogenase (NAD(P)+): gpsA (COSY_0840).
* 1-Acyl-sn-glycerol 3-phosphate => Phosphatidate. Phosphatidate + CoA <=> 1-Acyl-sn-glycerol 3-phosphate + Acyl-CoA (R02241, EC 2.3.1.51). Catalysed by 1-acyl-sn-glycerol-3-phosphate acyltransferase: plsC (COSY_0450).
* sn-Glycerol 3-phosphate <=> Glycerone phosphate. sn-Glycerol 3-phosphate + NADP+ <=> Glycerone phosphate + NADPH + H+ (R00844, EC 1.1.1.94). Catalysed by glycerol-3-phosphate dehydrogenase (NAD(P)+): gpsA.
* sn-Glycerol 3-phosphate => 1-Acyl-sn-glycerol 3-phosphate. Acyl phosphate + sn-Glycerol 3-phosphate <=> 1-Acyl-sn-glycerol 3-phosphate + Orthophosphate (R12241, EC 2.3.1.275). Catalysed by acyl phosphate:glycerol-3-phosphate acyltransferase: COSY_0858.
* CDP-diacylglycerol => Phosphatidylglycerophosphate. CDP-diacylglycerol + sn-Glycerol 3-phosphate <=> CMP + Phosphatidylglycerophosphate (R01801, EC 2.7.8.5). Catalysed by CDP-diacylglycerol---glycerol-3-phosphate 3-phosphatidyltransferase: pgsA (COSY_0157).
* CDP-diacylglycerol + Phosphatidylglycerol => Cardiolipin. Phosphatidylglycerol + CDP-diacylglycerol <=> Cardiolipin + CMP (R02030, EC 2.7.8.41). Catalysed by cardiolipin synthase (CMP-forming): COSY_0251.

## Modules complete in this genome
* Phosphatidylethanolamine (PE) biosynthesis, PA => PS => PE (M00093)
